UMP biosynthesis via salvage pathway in Fundidesulfovibrio magnetotacticus

Class: Pyrimidine metabolism. Proteins placed by automatic annotation (unreviewed entries).

Sub-pathway: UMP from uracil
Step 1 of 1: uracil phosphoribosyltransferase (EC 2.4.2.9). Genes: upp (NNJEOMEG_01043, A0A6V8LKH7)
  UMP + diphosphate = 5-phospho-alpha-D-ribose 1-diphosphate + uracil [RHEA:13017]
